Tricarboxylic acid cycle in Paenibacillus durus

Class: Carbohydrate metabolism. Proteins placed by automatic annotation (unreviewed entries).

Sub-pathway: (S)-malate from fumarate
Step 1 of 1: fumarate hydratase (EC 4.2.1.2). Genes: fumC (PDUR_08715, A0A089HJ74)
  (S)-malate = fumarate + H2O [RHEA:12460]

Sub-pathway: oxaloacetate from (S)-malate (quinone route)
Step 1 of 1: malate dehydrogenase (quinone) (EC 1.1.5.4). Genes: mqo (PDUR_27325, A0A089HSZ7)
  (S)-malate + a quinone = a quinol + oxaloacetate [RHEA:46012]

Sub-pathway: isocitrate from oxaloacetate
Step 1 of 2: citrate synthase (unknown stereospecificity) (EC 2.3.3.16); citrate (Si)-synthase (EC 2.3.3.1). Genes: PDUR_09830 (A0A089HP75)
  oxaloacetate + acetyl-CoA + H2O = citrate + CoA + H(+) [RHEA:16845]
Step 2 of 2: aconitate hydratase (EC 4.2.1.3). Genes: PDUR_03290 (A0A089HJ58)
  citrate = D-threo-isocitrate [RHEA:10336]

Sub-pathway: succinate from succinyl-CoA (ligase route)
Step 1 of 1: succinate--CoA ligase (ADP-forming) (EC 6.2.1.5); succinate--CoA ligase (GDP-forming) (EC 6.2.1.4). Genes: sucD (PDUR_16635, A0A089HQL7), sucC (PDUR_16640, A0A089HSP4)
  succinate + ATP + CoA = succinyl-CoA + ADP + phosphate [RHEA:17661]
  GTP + succinate + CoA = succinyl-CoA + GDP + phosphate [RHEA:22120]
